Fatty acid elongation in Caloranaerobacter azorensis H53214
Subsystem of Caloranaerobacter_azorensis_H53214_SEED_model (LuisSoares/MMinte), a genome-scale metabolic model of Caloranaerobacter azorensis H53214. It holds 7 reactions and 3 genes.
The model file names no subsystems; reactions are grouped by the subsystem or pathway that their identifiers have in BiGG, VMH, KEGG or MetaCyc, so a group may be only a fragment of its pathway.

1. Hexanoyl-CoA:acetyl-CoA C-acyltransferase (rxn03248_c0), EC 2.3.1.16
   Acetyl-CoA + Hexanoyl-CoA <=> CoA + 3-Oxooctanoyl-CoA  (cytosol_0)
   Genes: fig|1156417.3.peg.926

2. Octanoyl-CoA:acetyl-CoA C-acyltransferase (rxn02680_c0), EC 2.3.1.16
   Acetyl-CoA + Octanoyl-CoA <=> CoA + 3-Oxodecanoyl-CoA  (cytosol_0)
   Genes: fig|1156417.3.peg.926

3. myristoyl-CoA:acetylCoA C-myristoyltransferase (rxn02804_c0), EC 2.3.1.155, 2.3.1.16
   Acetyl-CoA + Myristoyl-CoA <=> CoA + 3-Oxopalmitoyl-CoA  (cytosol_0)
   Genes: fig|1156417.3.peg.926

4. Decanoyl-CoA:acetyl-CoA C-acyltransferase (rxn03243_c0), EC 2.3.1.16
   Acetyl-CoA + Decanoyl-CoA <=> CoA + 3-Oxododecanoyl-CoA  (cytosol_0)
   Genes: fig|1156417.3.peg.926

5. Palmitoyl-CoA hydrolase (rxn00943_c0), EC 3.1.2.2, 3.1.2.22
   H2O + Palmitoyl-CoA <=> CoA + H+ + Palmitate  (cytosol_0)
   Genes: RefSeq.1156417.3.AZTB01000045.CDS.10057.10494.rev

6. butanoyl CoA acetyl CoA C butanoyltransferase (rxn00874_c0), EC 2.3.1.16, 2.3.1.9
   Acetyl-CoA + Butyryl-CoA <=> CoA + 3-Oxohexanoyl-CoA  (cytosol_0)
   Genes: fig|1156417.3.peg.926 or (fig|1156417.3.peg.926 or RefSeq.1156417.3.AZTB01000016.CDS.30553.31731.fwd)

7. Lauroyl-CoA:acetyl-CoA C-acyltransferase (rxn06510_c0), EC 2.3.1.16
   Acetyl-CoA + Lauroyl-CoA <=> CoA + 3-Oxotetradecanoyl-CoA  (cytosol_0)
   Genes: fig|1156417.3.peg.926